Protein biosynthesis > organelle machinery > plastidial ribosome > large ribosomal subunit proteome > component psRPL32
Oropetium thomaeum, MapMan bin assignment (PLAZA 5.0)

Identifier: 17.7.2.1.27
Parent bin: Protein biosynthesis > organelle machinery > plastidial ribosome > large ribosomal subunit proteome

Genes assigned to this bin (6):
Ot_Un9_gn41222, Ot_Un3_gn40940, Ot_Un136_gn40143, Ot_Un168_gn40586, Ot_Un171_gn40689, Ot_Un169_gn40654
